Organism: Oryza sativa ssp. japonica
Source: MapMan bin assignment (PLAZA 5.0)

Large subunit alpha (1):
- LOC4331370 (AP-2 complex subunit alpha-2)

Large subunit beta (1):
- LOC4332864 (beta-adaptin-like protein C)

Medium subunit mu (1):
LOC4330379

Small subunit sigma (1):
LOC4351755

MapMan bin: Vesicle trafficking > post-Golgi trafficking > clathrin coated vesicle (CCV) machinery > AP-2 cargo adaptor complex
Identifier: 22.3.1.3
Parent bin: Vesicle trafficking > post-Golgi trafficking > clathrin coated vesicle (CCV) machinery
Child terms with annotated genes: Vesicle trafficking > post-Golgi trafficking > clathrin coated vesicle (CCV) machinery > AP-2 cargo adaptor complex > large subunit alpha (AP2A) (1); Vesicle trafficking > post-Golgi trafficking > clathrin coated vesicle (CCV) machinery > AP-2 cargo adaptor complex > large subunit beta (AP1/2B) (1); Vesicle trafficking > post-Golgi trafficking > clathrin coated vesicle (CCV) machinery > AP-2 cargo adaptor complex > medium subunit mu (AP2M) (1); Vesicle trafficking > post-Golgi trafficking > clathrin coated vesicle (CCV) machinery > AP-2 cargo adaptor complex > small subunit sigma (AP2S) (1)
